One subsystem of AGORA2 Clostridioides difficile ERR2221219, a genome-scale metabolic model of Clostridioides difficile ERR2221219, version 2.01: 5 reactions.

1. Betaine reductase, EC 1.21.4.4
   glycine betaine + 2 H+ + NADH + phosphate → Acetyl phosphate + H2O + NAD+ + trimethylamine  (cytosol)

2. Glycine reductase, EC 1.21.4.2
   Glycine + 2 H+ + NADH + phosphate → Acetyl phosphate + H2O + NAD+ + Ammonium  (cytosol)

3. L-isoleucine Stickland reaction, second step
   3-methyl-2-oxopentanoate + H2O + NAD+ → 2-methylbutyrate + CO2 + H+ + NADH  (cytosol)

4. L-leucine Stickland reaction, second step
   4-methyl-2-oxopentanoate + H2O + NAD+ → CO2 + H+ + Isovalerate, 3-Methylbutanoate + NADH  (cytosol)

5. L-valine Stickland reaction, second step
   3-methyl-2-oxobutanoate + H2O + NAD+ → CO2 + H+ + Isobutyrate, 2-Methylpropanoate + NADH  (cytosol)

Subsystem: Stickland reaction